One subsystem of EMBL GEMs Microcystis aeruginosa NIES 843, a genome-scale metabolic model of Microcystis aeruginosa NIES 843: 28 reactions and 18 genes.
The model file names no subsystems; reactions are grouped by the subsystem or pathway that their identifiers have in BiGG, VMH, KEGG or MetaCyc, so a group may be only a fragment of its pathway.

1. D-alanine-D-alanine dipeptidase, EC 3.4.13.22
   D-Alanyl-D-alanine + H2O -> 2 D-Alanine  (cytosol)
   Genes: WP_012268161.1

2. Murein D,D-endopeptidase (murein5px4p) (periplasm)
   H2O + Two disacharide linked murein units, pentapeptide crosslinked tetrapeptide (A2pm->D-ala) (middle of chain) -> Two linked disacharide pentapeptide and tetrapeptide murein units (uncrosslinked, middle of chain)  (periplasm)
   Genes: WP_012267188.1

3. Murein D,D-endopeptidase (murein4px4px4p) (periplasm)
   H2O + Three disacharide linked murein units (tetrapeptide crosslinked tetrapeptide (A2pm->D-ala) & tetrapeptide corsslinked tetrapeptide (A2pm->D-ala)) (middle of chain) -> Three disacharide linked murein units (tetrapeptide crosslinked tetrapeptide (A2pm->D-ala), one uncrosslinked tetrapaptide) (middle of chain)  (periplasm)
   Genes: WP_012267188.1

4. Murein lytic transglycosylase (murein4px4p4p) (periplasm)
   Three disacharide linked murein units (tetrapeptide crosslinked tetrapeptide (A2pm->D-ala), one uncrosslinked tetrapaptide) (middle of chain) -> N-Acetyl-D-glucosamine(anhydrous)N-Acetylmuramyl-tetrapeptide + Two disacharide linked murein units, tetrapeptide corsslinked tetrapeptide (A2pm->D-ala) (middle of chain)  (periplasm)
   Genes: WP_002797960.1 or WP_012264885.1

5. GlcNAc-anhMurNAc tetrapeptide transport in via proton symport (periplasm)
   N-Acetyl-D-glucosamine(anhydrous)N-Acetylmuramyl-tetrapeptide [periplasm] + H+ [periplasm] -> N-Acetyl-D-glucosamine(anhydrous)N-Acetylmuramyl-tetrapeptide [cytosol] + H+ [cytosol]
   Genes: WP_002797670.1

6. N-Acetyl-D-glucosamine(anhydrous)N-Acetylmuramyl-tetrapeptide amidase
   N-Acetyl-D-glucosamine(anhydrous)N-Acetylmuramyl-tetrapeptide + H2O -> L-alanine-D-glutamate-meso-2,6-diaminoheptanedioate-D-alanine + N-Acetyl-D-glucosamine(anhydrous)N-Acetylmuramic acid  (cytosol)
   Genes: WP_012268190.1

7. Tetrapeptide L,D-carboxypeptidase
   L-alanine-D-glutamate-meso-2,6-diaminoheptanedioate-D-alanine + H2O -> L-alanine-D-glutamate-meso-2,6-diaminoheptanedioate + D-Alanine  (cytosol)
   Genes: WP_012264259.1 or WP_012265147.1

8. UDP-N-acetylmuramate:L-alanyl-gamma-D-glutamyl-meso-diaminopimelate ligase
   L-alanine-D-glutamate-meso-2,6-diaminoheptanedioate + ATP + UDP-N-acetylmuramate -> ADP + H+ + Phosphate + UDP-N-acetylmuramoyl-L-alanyl-D-gamma-glutamyl-meso-2,6-diaminopimelate  (cytosol)

9. N-Acetyl-D-glucosamine(anhydrous)N-Acetylmuramyl beta -1,4-N-acetylglucosaminidase
   N-Acetyl-D-glucosamine(anhydrous)N-Acetylmuramic acid + H2O -> N-Acetyl-D-glucosamine + 1,6-anhydrous-N-Acetylmuramate  (cytosol)
   Genes: WP_012264478.1 or WP_012267783.1 or WP_012268230.1

10. N-acetylglucosamine kinase, EC 2.7.1.59
   N-Acetyl-D-glucosamine + ATP -> N-Acetyl-D-glucosamine 6-phosphate + ADP + H+  (cytosol)

11. 1,6-anhydrous-N-Acetylmuramate kinase
   1,6-anhydrous-N-Acetylmuramate + ATP + H2O -> N-acetylmuramate 6-phosphate + ADP + H+  (cytosol)
   Genes: WP_012266927.1

12. N-Acetyl-D-glucosamine(anhydrous)N-Acetylmuramyl-tetrapeptide L,D-carboxypeptidase
   N-Acetyl-D-glucosamine(anhydrous)N-Acetylmuramyl-tetrapeptide + H2O -> D-Alanine + N-Acetyl-D-glucosamine(anhydrous)N-Acetylmuramyl-tripeptide  (cytosol)
   Genes: WP_012264259.1 or WP_012265147.1

13. N-Acetyl-D-glucosamine(anhydrous)N-Acetylmuramyl-tripeptide amidase
   N-Acetyl-D-glucosamine(anhydrous)N-Acetylmuramyl-tripeptide + H2O -> L-alanine-D-glutamate-meso-2,6-diaminoheptanedioate + N-Acetyl-D-glucosamine(anhydrous)N-Acetylmuramic acid  (cytosol)
   Genes: WP_012268190.1

14. N-Acetyl-D-glucosamine(anhydrous)N-Acetylmuramyl-tripeptide beta -1,4-N-acetylglucosaminidase
   N-Acetyl-D-glucosamine(anhydrous)N-Acetylmuramyl-tripeptide + H2O -> N-Acetyl-D-glucosamine + 1,6-anhydrous-N-Acetylmuramyl-tripeptide  (cytosol)
   Genes: WP_012264478.1 or WP_012267783.1 or WP_012268230.1

15. Anhydrous-N-Acetylmuramyl-tripeptide amidase
   1,6-anhydrous-N-Acetylmuramyl-tripeptide + H2O -> L-alanine-D-glutamate-meso-2,6-diaminoheptanedioate + 1,6-anhydrous-N-Acetylmuramate  (cytosol)
   Genes: WP_012268190.1

16. N-Acetyl-D-glucosamine(anhydrous)N-Acetylmuramyl-tetrapeptide beta -1,4-N-acetylglucosaminidase
   N-Acetyl-D-glucosamine(anhydrous)N-Acetylmuramyl-tetrapeptide + H2O -> N-Acetyl-D-glucosamine + 1,6-anhydrous-N-Acetylmuramyl-tetrapeptide  (cytosol)
   Genes: WP_012264478.1 or WP_012267783.1 or WP_012268230.1

17. Anhydrous-N-Acetylmuramyl-tetrapeptide amidase
   1,6-anhydrous-N-Acetylmuramyl-tetrapeptide + H2O -> L-alanine-D-glutamate-meso-2,6-diaminoheptanedioate-D-alanine + 1,6-anhydrous-N-Acetylmuramate  (cytosol)
   Genes: WP_012268190.1

18. Anhydrous-N-Acetylmuramyl-tetrapeptide L,D-carboxypeptidase
   1,6-anhydrous-N-Acetylmuramyl-tetrapeptide + H2O -> D-Alanine + 1,6-anhydrous-N-Acetylmuramyl-tripeptide  (cytosol)
   Genes: WP_012264259.1 or WP_012265147.1

19. Murein D,D-endopeptidase (murein4px4p) (periplasm)
   H2O + Two disacharide linked murein units, tetrapeptide corsslinked tetrapeptide (A2pm->D-ala) (middle of chain) -> Two linked disacharide tetrapeptide murein units (uncrosslinked, middle of chain)  (periplasm)
   Genes: WP_012267188.1

20. Murein lytic transglycosylase (murein4p4p) (periplasm)
   Two linked disacharide tetrapeptide murein units (uncrosslinked, middle of chain) -> 2 N-Acetyl-D-glucosamine(anhydrous)N-Acetylmuramyl-tetrapeptide  (periplasm)
   Genes: WP_002797960.1 or WP_012264885.1

21. Murein L,D-endopeptidase (murein3px3p) (periplasm)
   H2O + Two disacharide linked murein units, tripeptide crosslinked tripeptide (A2pm->A2pm) (middle of chain) -> Two linked disacharide tripeptide murein units (uncrosslinked, middle of chain)  (periplasm)
   Genes: WP_002759971.1 or WP_002797635.1 or WP_012263962.1 or WP_012265201.1 or WP_012265616.1 or WP_041804231.1

22. Murein lytic transglycosylase (murein3p3p) (periplasm)
   Two linked disacharide tripeptide murein units (uncrosslinked, middle of chain) -> 2 N-Acetyl-D-glucosamine(anhydrous)N-Acetylmuramyl-tripeptide  (periplasm)
   Genes: WP_002797960.1 or WP_012264885.1

23. N-Acetyl-D-glucosamine(anhydrous)N-Acetylmuramyl-tripeptide amidase (periplasm)
   N-Acetyl-D-glucosamine(anhydrous)N-Acetylmuramyl-tripeptide + H2O -> L-alanine-D-glutamate-meso-2,6-diaminoheptanedioate + N-Acetyl-D-glucosamine(anhydrous)N-Acetylmuramic acid  (periplasm)
   Genes: WP_012268190.1

24. Tripeptide (LalaDgluMdap) transport via ABC system (periplasm)
   ATP [cytosol] + H2O [cytosol] + L-alanine-D-glutamate-meso-2,6-diaminoheptanedioate [periplasm] -> L-alanine-D-glutamate-meso-2,6-diaminoheptanedioate [cytosol] + ADP [cytosol] + H+ [cytosol] + Phosphate [cytosol]

25. GlcNAc-anhMurNAc transport in via proton symport (periplasm)
   N-Acetyl-D-glucosamine(anhydrous)N-Acetylmuramic acid [periplasm] + H+ [periplasm] -> N-Acetyl-D-glucosamine(anhydrous)N-Acetylmuramic acid [cytosol] + H+ [cytosol]
   Genes: WP_002797670.1

26. GlcNAc-anhMurNAc tripeptide transport in via proton symport (periplasm)
   N-Acetyl-D-glucosamine(anhydrous)N-Acetylmuramyl-tripeptide [periplasm] + H+ [periplasm] -> N-Acetyl-D-glucosamine(anhydrous)N-Acetylmuramyl-tripeptide [cytosol] + H+ [cytosol]
   Genes: WP_002797670.1

27. Murein L,D-endopeptidase (murein5px3p) (periplasm)
   H2O + Two disacharide linked murein units, pentapeptide corsslinked tripeptide (A2pm->A2pm) (middle of chain) -> Two linked disacharide pentapeptide and tripeptide murein units (uncrosslinked, middle of chain)  (periplasm)
   Genes: WP_002759971.1 or WP_002797635.1 or WP_012263962.1 or WP_012265201.1 or WP_012265616.1 or WP_041804231.1

28. Murein lytic transglycosylase (murein4p3p) (periplasm)
   Two linked disacharide tetrapeptide and tripeptide murein units (uncrosslinked, middle of chain) -> N-Acetyl-D-glucosamine(anhydrous)N-Acetylmuramyl-tripeptide + N-Acetyl-D-glucosamine(anhydrous)N-Acetylmuramyl-tetrapeptide  (periplasm)
   Genes: WP_002797960.1 or WP_012264885.1

Subsystem: Murein Recycling